Organism: Rattus norvegicus (translated from human by orthology)
Evidence: text mining, prediction, high-throughput screens or automatic expansion of pathway diagrams; not curated as such by hand

Text-mined or predicted regulation:
- Phosphorylation at Ser2587 by Gsk3b [KEA; PMID 17570479]; A6JJR8 [KEA; PMID 17570479]

Target: NP+001258295
Identifier: NP_001258295